Organism: Gramella jeungdoensis. Proteins placed by automatic annotation (unreviewed entries).

Sub-pathway: L-glutamate from L-proline
Step 2 of 2: L-glutamate gamma-semialdehyde dehydrogenase (EC 1.2.1.88). Genes: pruA (E2488_08980, A0A4Y8AQX9)
  L-glutamate 5-semialdehyde + NAD(+) + H2O = L-glutamate + NADH + 2 H(+) [RHEA:30235]

Pathway: L-proline degradation into L-glutamate (amino-acid degradation) in Gramella jeungdoensis.
